Organism: Larkinella rosea. Proteins placed by automatic annotation (unreviewed entries).

Sub-pathway: L-serine from 3-phospho-D-glycerate
Step 1 of 3: phosphoglycerate dehydrogenase (EC 1.1.1.95); 2-oxoglutarate reductase (EC 1.1.1.399). Genes: EHT25_22750 (A0A3P1BJK5)
  (2R)-3-phosphoglycerate + NAD(+) = 3-phosphooxypyruvate + NADH + H(+) [RHEA:12641]
  (R)-2-hydroxyglutarate + NAD(+) = 2-oxoglutarate + NADH + H(+) [RHEA:49612]
Step 2 of 3: phosphoserine transaminase (EC 2.6.1.52). Genes: EHT25_22740 (A0A3P1BIU3)
  O-phospho-L-serine + 2-oxoglutarate = 3-phosphooxypyruvate + L-glutamate [RHEA:14329]
  4-(phosphooxy)-L-threonine + 2-oxoglutarate = (R)-3-hydroxy-2-oxo-4-phosphooxybutanoate + L-glutamate [RHEA:16573]

Pathway: L-serine biosynthesis (amino-acid biosynthesis) in Larkinella rosea.
